Pyruvate metabolism in Winkia neuii
Subsystem of 33007.25 (emmamglass/ProbioticsAndWomensHealth), a genome-scale metabolic model of Winkia neuii. It holds 7 reactions and 9 genes.
The model file names no subsystems; reactions are grouped by the subsystem or pathway that their identifiers have in BiGG, VMH, KEGG or MetaCyc, so a group may be only a fragment of its pathway.
Identifiers like gez:FE251_06280 are KEGG genes, often of other species, which seem to stand in for this genome's matching genes.

reaction | equation | compartment | EC | gene rule | PMID
D-Lactaldehyde Dehydrogenase | D-Lactaldehyde + NAD <=> 2-Oxopropanal + NADH + H+ | cytosol | 1.1.1.21, 1.1.1.78, 1.1.1.79 | gez:FE251_06280 | -
Glyoxalase Ii | (R)-S-Lactoylglutathione + H2O <=> D-Lactate + GSH + H+ | cytosol | 3.1.2.6 | amy:ADJ76_00900 or acto:C3V41_02580 | -
'malic' enzyme | NAD + L-Malate <=> NADH + CO2 + Pyruvate | cytosol | 1.1.1.38, 1.1.1.39 | avu:BK816_02910 | -
NTP:pyruvate O2-phosphotransferase | NTP + Pyruvate <=> NDP + Phosphoenolpyruvate + H+ | cytosol | 2.7.1.40 | actz:CWT12_05175 | -
Pyruvate Formate Lyase | CoA + Pyruvate <=> Acetyl-CoA + Formate | cytosol | 2.3.1.54 | avu:BK816_04660 or amy:ADJ76_04245 | -
Pyruvate:Ubiquinone Oxidoreductase | Ferricytochrome b1 + H2O + Pyruvate <=> Ferrocytochrome b1 + CO2 + Acetate + 2 H+ | cytosol | 1.2.5.1 | bly:A2T55_16055 | -
Ppdk | ATP + Phosphate + Pyruvate => PPi + AMP + Phosphoenolpyruvate + 2 H+ | cytosol | 2.7.9.1 | avu:BK816_01715 | -

Genes: gez:FE251_06280, actz:CWT12_05175, amy:ADJ76_00900, acto:C3V41_02580, avu:BK816_04660, amy:ADJ76_04245, avu:BK816_02910, bly:A2T55_16055, avu:BK816_01715